Fatty acid oxidation in Lactobacillus kefiranofaciens ZW3
Subsystem of AGORA2 Lactobacillus kefiranofaciens ZW3, a genome-scale metabolic model of Lactobacillus kefiranofaciens ZW3, version 2.01. It holds 8 reactions and 5 genes.
Reactions are grouped by the subsystem they have in other AGORA2 strains.

- Acetyl-CoA + Butanoyl-CoA ⇌ 3-Oxohexanoyl-CoA + CoA in the cytoplasm. acetyl-CoA C-acyltransferase (butanoyl-CoA) (r) (EC 2.3.1.16), encoded by WANG_RS05525 or WANG_RS05525. MetaNetX MNXR343.
- Acetyl-CoA + Hexanoyl-CoA (n-C6:0CoA) ⇌ 3-Oxooctanoyl-CoA + CoA in the cytoplasm. acetyl-CoA C-acyltransferase (hexanoyl-CoA) (r) (EC 2.3.1.16), encoded by WANG_RS05525. MetaNetX MNXR344.
- Acetyl-CoA + Octanoyl-CoA (n-C8:0CoA) ⇌ 3-Oxodecanoyl-CoA + CoA in the cytoplasm. acetyl-CoA C-acyltransferase (octanoyl-CoA) (r) (EC 2.3.1.16), encoded by WANG_RS05525. MetaNetX MNXR345.
- Acetyl-CoA + Decanoyl-CoA (n-C10:0CoA) ⇌ 3-Oxododecanoyl-CoA + CoA in the cytoplasm. acetyl-CoA C-acyltransferase (decanoyl-CoA) (r) (EC 2.3.1.16), encoded by WANG_RS05525. MetaNetX MNXR346.
- Acetyl-CoA + Dodecanoyl-CoA (n-C12:0CoA) ⇌ 3-Oxotetradecanoyl-CoA + CoA in the cytoplasm. acetyl-CoA C-acyltransferase (dodecanoyl-CoA) (r) (EC 2.3.1.16), encoded by WANG_RS05525. MetaNetX MNXR347.
- Acetyl-CoA + Tetradecanoyl-CoA (n-C14:0CoA) ⇌ 3-oxopalmitoyl-CoA(4-) + CoA in the cytoplasm. acetyl-CoA C-acyltransferase (tetradecanoyl-CoA) (r) (EC 2.3.1.16), encoded by WANG_RS05525. MetaNetX MNXR348.
- acyl carrier protein + Acetyl-CoA ⇌ Acetyl-ACP + CoA in the cytoplasm. Acetyl Coenzyme A Acp Transacylase (EC 2.3.1.38), encoded by WANG_RS09560 and (WANG_RS11585 or WANG_RS09580). MetaNetX MNXR35617.
- acyl carrier protein + Malonyl-CoA ⇌ CoA + Malonyl-[acyl-carrier protein] in the cytoplasm. Malonyl Coenzyme A-Acp Transacylase (EC 2.3.1.85), encoded by WANG_RS09570. MetaNetX MNXR35619.